RGA1 targets (part 1 of 2)
Arabidopsis thaliana, PlantRegMap

Transcription factor gene: AT2G01570
Family: GRAS
Product: GRAS family transcription factor family protein
Method: promoter scan with the factor's binding motif, no further support

Genes with the motif in their promoter (6148):
2A6, 3BETAHSD/D2, 3xHMG-box1, 4CL5, 5PTASE13, A/N-InvD, AAC3, AACT1, AAE14, AAE15, AAE16, AAH, AAP1, AAPT1, AAPT2, ABCA3, ABCB16, ABCB17, ABCB18, ABCB20, ABCB26, ABCB3, ABCC4, ABCC6, ABCC8,
ABCD1, ABCD2, ABCE2, ABCF1, ABCG12, ABCG14, ABCG18, ABCG21, ABCG27, ABCG33, ABCG34, ABCG35, ABCG6, ABCI20, ABCI21, ABCI7, ABCI9, ABI2, ABO1, ABO3, ABR1, ACA.l, ACA11, ACA2, ACA4,
ACA7, ACA8, ACA9, ACD11, ACHT3, ACO2, ACO3, ACR12, ACR3, ACR4, ACR8, ACS10, ACT1, ACT11, ACT3, ACT9, ACX1, ACX6, ACYB-2, ADC2, ADCL, ADF1, ADF5, ADF8, ADPG1,
ADR1, ADR1-L1, ADS1, ADS2, ADS4, AE7, AFB4, AFB5, AFH1, AFP2, AGB1, AGC1.7, AGC2-1, AGD1, AGD15, AGD6, AGD9, AGF2, AGL101, AGL103, AGL15, AGL16, AGL17, AGL19, AGL20,
AGL28, AGL49, AGL50, AGL53, AGL54, AGL55, AGL56, AGL58, AGL71, AGL75, AGL76, AGL8, AGL89, AGL93, AGL99, AGO1, AGO4, AGO5, AGO7, AGO9, AGP1, AGP10, AGP20, AGP30, AGP4,
AGP40, AGP5, AGT3, AHA10, AHG1, AHG2, AIB, AIG2, AIG2L, AIL7, AIR3, AIR9, AKINBETA1, AKRP, AL6, AL7, ALA1, ALC, ALDH10A9, ALDH2B4, ALE2, ALF4, ALIS1, ALMT12, ALMT9,
ALN, ALPHA DOX2, alpha-ADR, ALPHA-SNAP2, ALPHA-VPE, ALY1, ALY2, AME3, AMI1, AMT1;3, AMT1;4, AMT1;5, AMY3, ANN5, ANNAT3, ANX1, AOC4, AOX1C, AP4.3A, APA1, APC4, APD3, APE1, APG8H, APK,
APK2B, APL1, APL2, APRL6, APRL7, APRR2, APS2, APT2, AQI, ARA-2, ARA12, ARABIDILLO-1, ARABIDILLO-2, ARAC1, ARAC5, ARAC9, ARD1, ARF1, ARF11, ARF22, ARF9, ARFA1D, ARGOS, ARI1, ARI13,
ARI2, ARI9, ARL, ARL1, ARLA1C, ARO2, ARO4, ARP7, ARPC1B, ARPC3, ARPN, ARR6, ARV1, ARV2, AS1, ASD1, ASE1, ASE2, ASG2, ASG4, ASG5, ASHR2, ASL5, ASP3, ASP4,
ASP5, ASPG1, ASPGB1, ASY1, AT1G01150, AT1G01225, AT1G01230, AT1G01350, AT1G01490, AT1G01670, AT1G01800, AT1G01840, AT1G02290, AT1G02300, AT1G02305, AT1G02380, AT1G02480, AT1G02490, AT1G02550, AT1G02570, AT1G02610, AT1G02670, AT1G02740, AT1G02750, AT1G02816,
AT1G02890, AT1G02990, AT1G03020, AT1G03022, AT1G03100, AT1G03103, AT1G03180, AT1G03200, AT1G03240, AT1G03270, AT1G03280, AT1G03340, AT1G03350, AT1G03440, AT1G03457, AT1G03540, AT1G03610, AT1G03620, AT1G03700, AT1G03890, AT1G03960, AT1G04000, AT1G04030, AT1G04210, AT1G04300,
AT1G04340, AT1G04350, AT1G04425, AT1G04560, AT1G04570, AT1G04650, AT1G04684, AT1G04770, AT1G04778, AT1G04830, AT1G04880, AT1G05136, AT1G05291, AT1G05350, AT1G05380, AT1G05440, AT1G05540, AT1G05562, AT1G05575, AT1G05577, AT1G05640, AT1G05670, AT1G05700, AT1G05710, AT1G05860,
AT1G05925, AT1G05930, AT1G05950, AT1G06000, AT1G06050, AT1G06060, AT1G06149, AT1G06170, AT1G06210, AT1G06250, AT1G06320, AT1G06340, AT1G06420, AT1G06470, AT1G06540, AT1G06590, AT1G06690, AT1G06890, AT1G06990, AT1G07025, AT1G07030, AT1G07135, AT1G07160, AT1G07170, AT1G07210,
AT1G07330, AT1G07470, AT1G07473, AT1G07615, AT1G07705, AT1G07740, AT1G07840, AT1G07870, AT1G08005, AT1G08035, AT1G08280, AT1G08440, AT1G08710, AT1G08750, AT1G08760, AT1G08940, AT1G09050, AT1G09060, AT1G09160, AT1G09170, AT1G09250, AT1G09520, AT1G09550, AT1G09575, AT1G09600,
AT1G09620, AT1G09665, AT1G09794, AT1G09812, AT1G09870, AT1G09910, AT1G09920, AT1G09932, AT1G09980, AT1G10020, AT1G10040, AT1G10050, AT1G10140, AT1G10220, AT1G10300, AT1G10310, AT1G10340, AT1G10390, AT1G10410, AT1G10455, AT1G10530, AT1G10586, AT1G10588, AT1G10650, AT1G10690,
AT1G10720, AT1G10730, AT1G10750, AT1G10780, AT1G10820, AT1G10865, AT1G10900, AT1G10980, AT1G10990, AT1G11040, AT1G11050, AT1G11090, AT1G11230, AT1G11370, AT1G11592, AT1G11670, AT1G11880, AT1G11930, AT1G11940, AT1G11950, AT1G12050, AT1G12080, AT1G12230, AT1G12330, AT1G12600,
AT1G12800, AT1G12930, AT1G13000, AT1G13030, AT1G13040, AT1G13050, AT1G13200, AT1G13360, AT1G13448, AT1G13910, AT1G13940, AT1G13970, AT1G14010, AT1G14048, AT1G14160, AT1G14185, AT1G14205, AT1G14220, AT1G14250, AT1G14330, AT1G14460, AT1G14570, AT1G14640, AT1G14650, AT1G14680,
AT1G14710, AT1G14730, AT1G14755, AT1G14780, AT1G14910, AT1G14970, AT1G15030, AT1G15200, AT1G15230, AT1G15320, AT1G15330, AT1G15350, AT1G15420, AT1G15430, AT1G15530, AT1G15770, AT1G15772, AT1G15920, AT1G16040, AT1G16220, AT1G16250, AT1G16260, AT1G16310, AT1G16430, AT1G16445,
AT1G16500, AT1G16520, AT1G16680, AT1G16750, AT1G16800, AT1G16810, AT1G16858, AT1G16860, AT1G16905, AT1G17150, AT1G17285, AT1G17330, AT1G17345, AT1G17360, AT1G17400, AT1G17500, AT1G17510, AT1G17540, AT1G17545, AT1G17620, AT1G17820, AT1G17830, AT1G17970, AT1G18170, AT1G18265,
AT1G18270, AT1G18290, AT1G18335, AT1G18390, AT1G18530, AT1G18610, AT1G18740, AT1G18773, AT1G18940, AT1G18950, AT1G18990, AT1G19060, AT1G19230, AT1G19320, AT1G19340, AT1G19394, AT1G19396, AT1G19410, AT1G19480, AT1G19660, AT1G19835, AT1G19840, AT1G19880, AT1G19970, AT1G19980,
AT1G20060, AT1G20065, AT1G20100, AT1G20120, AT1G20180, AT1G20220, AT1G20270, AT1G20310, AT1G20490, AT1G20515, AT1G20550, AT1G20580, AT1G20740, AT1G20800, AT1G20810, AT1G20950, AT1G20970, AT1G21000, AT1G21010, AT1G21050, AT1G21160, AT1G21400, AT1G21420, AT1G21660, AT1G21800,
AT1G21830, AT1G21835, AT1G21864, AT1G21866, AT1G21920, AT1G21940, AT1G22060, AT1G22065, AT1G22080, AT1G22160, AT1G22170, AT1G22250, AT1G22403, AT1G22430, AT1G22610, AT1G22630, AT1G22651, AT1G22750, AT1G22890, AT1G23037, AT1G23070, AT1G23110, AT1G23120, AT1G23140, AT1G23149,
AT1G23150, AT1G23220, AT1G23580, AT1G23700, AT1G23770, AT1G23840, AT1G23935, AT1G24147, AT1G24159, AT1G24200, AT1G24220, AT1G24230, AT1G24240, AT1G24256, AT1G24300, AT1G24320, AT1G24330, AT1G24350, AT1G24360, AT1G24480, AT1G24560, AT1G24822, AT1G24851, AT1G24996, AT1G25025,
AT1G25097, AT1G25098, AT1G25112, AT1G25175, AT1G25180, AT1G25240, AT1G25275, AT1G25360, AT1G25422, AT1G25472, AT1G25500, AT1G26190, AT1G26200, AT1G26270, AT1G26300, AT1G26330, AT1G26380, AT1G26510, AT1G26515, AT1G26540, AT1G26550, AT1G26590, AT1G26665, AT1G26720, AT1G26730,
AT1G26799, AT1G26880, AT1G26920, AT1G26921, AT1G27030, AT1G27040, AT1G27100, AT1G27190, AT1G27290, AT1G27330, AT1G27350, AT1G27470, AT1G27480, AT1G27520, AT1G27610, AT1G27620, AT1G27750, AT1G27870, AT1G27880, AT1G27890, AT1G27900, AT1G27930, AT1G28000, AT1G28040, AT1G28120,
AT1G28260, AT1G28350, AT1G28390, AT1G28395, AT1G28510, AT1G28660, AT1G28680, AT1G28690, AT1G28760, AT1G29020, AT1G29041, AT1G29290, AT1G29310, AT1G29355, AT1G29357, AT1G29380, AT1G29418, AT1G29420, AT1G29520, AT1G29530, AT1G29640, AT1G29950, AT1G29951, AT1G29952, AT1G29980,
AT1G30060, AT1G30080, AT1G30140, AT1G30280, AT1G30473, AT1G30590, AT1G30600, AT1G30660, AT1G30680, AT1G30730, AT1G30820, AT1G30845, AT1G30972, AT1G30974, AT1G31220, AT1G31370, AT1G31720, AT1G31835, AT1G31840, AT1G31850, AT1G32190, AT1G32260, AT1G32385, AT1G32410, AT1G32920,
AT1G33030, AT1G33100, AT1G33102, AT1G33120, AT1G33250, AT1G33420, AT1G33475, AT1G33670, AT1G33870, AT1G33890, AT1G33930, AT1G33970, AT1G34010, AT1G34070, AT1G34095, AT1G34150, AT1G34220, AT1G34315, AT1G34380, AT1G34392, AT1G34419, AT1G34440, AT1G34520, AT1G34570, AT1G34580,
AT1G34630, AT1G35190, AT1G35255, AT1G35410, AT1G35461, AT1G35510, AT1G35537, AT1G35560, AT1G35780, AT1G35900, AT1G36078, AT1G36510, AT1G36756, AT1G36922, AT1G36942, AT1G37000, AT1G38630, AT1G40087, AT1G42440, AT1G42480, AT1G42710, AT1G43145, AT1G43415, AT1G43580, AT1G43624,
AT1G43770, AT1G43900, AT1G44130, AT1G44608, AT1G45010, AT1G45207, AT1G45403, AT1G45688, AT1G47380, AT1G47480, AT1G47495, AT1G47540, AT1G47655, AT1G47765, AT1G47790, AT1G47800, AT1G47900, AT1G48060, AT1G48070, AT1G48100, AT1G48145, AT1G48150, AT1G48325, AT1G48360, AT1G48510,
AT1G48530, AT1G48540, AT1G48598, AT1G48650, AT1G48730, AT1G48990, AT1G49030, AT1G49032, AT1G49050, AT1G49140, AT1G49150, AT1G49250, AT1G49330, AT1G49360, AT1G49420, AT1G49470, AT1G49560, AT1G49590, AT1G49610, AT1G49680, AT1G49730, AT1G49830, AT1G49832, AT1G49840, AT1G49850,
AT1G49990, AT1G50000, AT1G50350, AT1G50410, AT1G50530, AT1G50680, AT1G50780, AT1G50870, AT1G50880, AT1G50910, AT1G50920, AT1G50930, AT1G51120, AT1G51160, AT1G51200, AT1G51270, AT1G51340, AT1G51400, AT1G51402, AT1G51410, AT1G51440, AT1G51520, AT1G51550, AT1G51560, AT1G51730,
AT1G51770, AT1G51805, AT1G51900, AT1G51910, AT1G52120, AT1G52170, AT1G52180, AT1G52190, AT1G52191, AT1G52270, AT1G52347, AT1G52370, AT1G52380, AT1G52420, AT1G52440, AT1G52490, AT1G52560, AT1G52620, AT1G52640, AT1G52650, AT1G52780, AT1G52820, AT1G52825, AT1G53023, AT1G53030,
AT1G53200, AT1G53250, AT1G53285, AT1G53340, AT1G53380, AT1G53420, AT1G53430, AT1G53440, AT1G53635, AT1G53690, AT1G53710, AT1G53770, AT1G53780, AT1G53790, AT1G53801, AT1G53930, AT1G53980, AT1G54010, AT1G54095, AT1G54120, AT1G54200, AT1G54217, AT1G54280, AT1G54520, AT1G54575,
AT1G54740, AT1G54770, AT1G55207, AT1G55265, AT1G55360, AT1G55390, AT1G55475, AT1G55546, AT1G55690, AT1G55800, AT1G55830, AT1G55840, AT1G55928, AT1G55930, AT1G56030, AT1G56080, AT1G56085, AT1G56090, AT1G56165, AT1G56290, AT1G56310, AT1G56320, AT1G56418, AT1G56520, AT1G56530,
AT1G56620, AT1G56720, AT1G57540, AT1G57550, AT1G57660, AT1G57690, AT1G57700, AT1G57710, AT1G57720, AT1G57765, AT1G57850, AT1G58070, AT1G58170, AT1G58220, AT1G58235, AT1G58400, AT1G58410, AT1G58590, AT1G58808, AT1G59171, AT1G59550, AT1G59885, AT1G60010, AT1G60070, AT1G60110,
AT1G60130, AT1G60240, AT1G60300, AT1G60400, AT1G60410, AT1G60610, AT1G60770, AT1G60820, AT1G60913, AT1G61170, AT1G61180, AT1G61190, AT1G61240, AT1G61310, AT1G61370, AT1G61410, AT1G61415, AT1G61450, AT1G61550, AT1G61610, AT1G61690, AT1G61730, AT1G61740, AT1G61750, AT1G61860,
AT1G61930, AT1G61970, AT1G62020, AT1G62045, AT1G62170, AT1G62290, AT1G62310, AT1G62320, AT1G62370, AT1G62420, AT1G62422, AT1G62450, AT1G62690, AT1G62790, AT1G62820, AT1G62910, AT1G62914, AT1G62950, AT1G62970, AT1G63110, AT1G63150, AT1G63170, AT1G63220, AT1G63240, AT1G63300,
AT1G63350, AT1G63470, AT1G63530, AT1G63600, AT1G63610, AT1G63730, AT1G63740, AT1G63810, AT1G63820, AT1G63850, AT1G64140, AT1G64142, AT1G64210, AT1G64255, AT1G64340, AT1G64355, AT1G64530, AT1G64610, AT1G64618, AT1G64625, AT1G64628, AT1G64680, AT1G64850, AT1G64910, AT1G64920,
AT1G65070, AT1G65140, AT1G65150, AT1G65160, AT1G65170, AT1G65210, AT1G65760, AT1G65830, AT1G65920, AT1G66330, AT1G66360, AT1G66420, AT1G66430, AT1G66490, AT1G66500, AT1G66510, AT1G66530, AT1G66650, AT1G66810, AT1G66860, AT1G66910, AT1G66940, AT1G67000, AT1G67050, AT1G67060,
AT1G67120, AT1G67130, AT1G67238, AT1G67250, AT1G67280, AT1G67390, AT1G67470, AT1G67480, AT1G67530, AT1G67580, AT1G67600, AT1G67720, AT1G67790, AT1G67820, AT1G67950, AT1G68160, AT1G68185, AT1G68200, AT1G68220, AT1G68270, AT1G68340, AT1G68440, AT1G68500, AT1G68552, AT1G68680,
AT1G68730, AT1G68860, AT1G68862, AT1G68930, AT1G68960, AT1G68980, AT1G69050, AT1G69060, AT1G69150, AT1G69170, AT1G69330, AT1G69340, AT1G69350, AT1G69420, AT1G69460, AT1G69470, AT1G69480, AT1G69526, AT1G69580, AT1G69610, AT1G69730, AT1G69790, AT1G69818, AT1G69860, AT1G69910,
AT1G69990, AT1G70000, AT1G70040, AT1G70100, AT1G70160, AT1G70200, AT1G70250, AT1G70280, AT1G70390, AT1G70400, AT1G70420, AT1G70430, AT1G70450, AT1G70505, AT1G70600, AT1G70740, AT1G70944, AT1G70960, AT1G71020, AT1G71060, AT1G71070, AT1G71140, AT1G71170, AT1G71210, AT1G71235,
AT1G71300, AT1G71530, AT1G71690, AT1G71700, AT1G71760, AT1G71810, AT1G71840, AT1G71870, AT1G71970, AT1G72010, AT1G72110, AT1G72120, AT1G72140, AT1G72141, AT1G72160, AT1G72210, AT1G72240, AT1G72250, AT1G72640, AT1G72645, AT1G72760, AT1G72800, AT1G72810, AT1G72820, AT1G72852,
AT1G72890, AT1G72920, AT1G72940, AT1G73400, AT1G73430, AT1G73490, AT1G73530, AT1G73560, AT1G73570, AT1G73655, AT1G73700, AT1G73760, AT1G73850, AT1G73860, AT1G73950, AT1G73980, AT1G74088, AT1G74205, AT1G74370, AT1G74400, AT1G74460, AT1G74470, AT1G74510, AT1G74580, AT1G74630,
AT1G74770, AT1G74780, AT1G74860, AT1G74875, AT1G75000, AT1G75180, AT1G75210, AT1G75230, AT1G75770, AT1G75890, AT1G75920, AT1G75960, AT1G76120, AT1G76240, AT1G76250, AT1G76270, AT1G76350, AT1G76360, AT1G76370, AT1G76580, AT1G76600, AT1G76660, AT1G76670, AT1G76700, AT1G76720,
AT1G76810, AT1G76940, AT1G76960, AT1G77020, AT1G77040, AT1G77250, AT1G77260, AT1G77330, AT1G77460, AT1G77500, AT1G77525, AT1G77620, AT1G77682, AT1G77780, AT1G77810, AT1G77840, AT1G77890, AT1G77992, AT1G78040, AT1G78060, AT1G78180, AT1G78190, AT1G78200, AT1G78250, AT1G78265,
AT1G78310, AT1G78420, AT1G78480, AT1G78865, AT1G78880, AT1G78882, AT1G78890, AT1G78930, AT1G79020, AT1G79060, AT1G79090, AT1G79100, AT1G79390, AT1G79600, AT1G79630, AT1G79640, AT1G79720, AT1G79740, AT1G79870, AT1G79890, AT1G79950, AT1G79970, AT1G79980, AT1G79990, AT1G80060,
AT1G80180, AT1G80290, AT1G80360, AT1G80380, AT1G80400, AT1G80470, AT1G80540, AT1G80570, AT1G80720, AT1G80745, AT1G80750, AT1G80810, AT1G80865, AT1G80930, AT2G01010, AT2G01023, AT2G01090, AT2G01100, AT2G01130, AT2G01210, AT2G01310, AT2G01480, AT2G01554, AT2G01580, AT2G01600,
AT2G01610, AT2G01720, AT2G01810, AT2G01820, AT2G01990, AT2G02030, AT2G02103, AT2G02160, AT2G02170, AT2G02490, AT2G02570, AT2G02610, AT2G02780, AT2G03040, AT2G03140, AT2G03180, AT2G03200, AT2G03240, AT2G03290, AT2G03350, AT2G03360, AT2G03380, AT2G03500, AT2G03505, AT2G03580,
AT2G03640, AT2G03931, AT2G03936, AT2G03980, AT2G04070, AT2G04220, AT2G04340, AT2G04378, AT2G04380, AT2G04390, AT2G04395, AT2G04420, AT2G04495, AT2G04622, AT2G04675, AT2G04680, AT2G04845, AT2G04850, AT2G04910, AT2G05120, AT2G05220, AT2G05250, AT2G05320, AT2G05360, AT2G05420,
AT2G05720, AT2G05760, AT2G05830, AT2G05914, AT2G06667, AT2G07170, AT2G07213, AT2G07280, AT2G07290, AT2G07362, AT2G07440, AT2G07760, AT2G07798, AT2G09990, AT2G10440, AT2G10557, AT2G10602, AT2G10921, AT2G10930, AT2G10970, AT2G11015, AT2G11620, AT2G11773, AT2G12170, AT2G12190,
AT2G12880, AT2G13126, AT2G13422, AT2G13440, AT2G13450, AT2G13547, AT2G13660, AT2G13720, AT2G13840, AT2G13950, AT2G14115, AT2G14270, AT2G14690, AT2G15020, AT2G15130, AT2G15240, AT2G15280, AT2G15320, AT2G15360, AT2G15450, AT2G15460, AT2G15470, AT2G15555, AT2G15580, AT2G15730,
AT2G15830, AT2G15900, AT2G15930, AT2G15950, AT2G15960, AT2G16210, AT2G16340, AT2G16510, AT2G16580, AT2G16676, AT2G16810, AT2G16835, AT2G16900, AT2G16930, AT2G16955, AT2G16980, AT2G17000, AT2G17033, AT2G17060, AT2G17150, AT2G17160, AT2G17170, AT2G17300, AT2G17525, AT2G17530,
AT2G17695, AT2G17705, AT2G17785, AT2G17920, AT2G17930, AT2G17940, AT2G17975, AT2G18100, AT2G18110, AT2G18180, AT2G18220, AT2G18270, AT2G18480, AT2G18570, AT2G18630, AT2G18720, AT2G18780, AT2G18830, AT2G18890, AT2G18900, AT2G18969, AT2G18970, AT2G19050, AT2G19120, AT2G19160,
AT2G19240, AT2G19260, AT2G19270, AT2G19280, AT2G19460, AT2G19650, AT2G19660, AT2G19780, AT2G19790, AT2G19893, AT2G19910, AT2G19930, AT2G19940, AT2G20030, AT2G20050, AT2G20100, AT2G20142, AT2G20320, AT2G20380, AT2G20470, AT2G20550, AT2G20562, AT2G20590, AT2G20616, AT2G20635,
AT2G20720, AT2G20760, AT2G20805, AT2G20830, AT2G20970, AT2G21010, AT2G21235, AT2G21237, AT2G21250, AT2G21290, AT2G21350, AT2G21360, AT2G21380, AT2G21430, AT2G21465, AT2G21500, AT2G21520, AT2G21630, AT2G21640, AT2G21820, AT2G21830, AT2G22030, AT2G22050, AT2G22070, AT2G22088,
AT2G22201, AT2G22220, AT2G22230, AT2G22460, AT2G22730, AT2G22750, AT2G22795, AT2G22805, AT2G22820, AT2G22942, AT2G23060, AT2G23070, AT2G23090, AT2G23200, AT2G23360, AT2G23780, AT2G23940, AT2G23960, AT2G23985, AT2G24030, AT2G24040, AT2G24230, AT2G24240, AT2G24285, AT2G24350,
AT2G24360, AT2G24400, AT2G24530, AT2G24592, AT2G24600, AT2G24650, AT2G24680, AT2G24696, AT2G24810, AT2G24830, AT2G25010, AT2G25130, AT2G25169, AT2G25260, AT2G25270, AT2G25355, AT2G25410, AT2G25430, AT2G25460, AT2G25510, AT2G25610, AT2G25730, AT2G25735, AT2G25800, AT2G25830,
AT2G25870, AT2G25890, AT2G26100, AT2G26230, AT2G26490, AT2G26800, AT2G27060, AT2G27240, AT2G27285, AT2G27340, AT2G27390, AT2G27410, AT2G27750, AT2G27950, AT2G28020, AT2G28140, AT2G28150, AT2G28230, AT2G28240, AT2G28310, AT2G28360, AT2G28540, AT2G28590, AT2G28605, AT2G28625,
AT2G28870, AT2G29070, AT2G29210, AT2G29260, AT2G29263, AT2G29320, AT2G29340, AT2G29620, AT2G29710, AT2G29800, AT2G29840, AT2G29880, AT2G29995, AT2G30020, AT2G30180, AT2G30720, AT2G30820, AT2G30945, AT2G30990, AT2G31010, AT2G31018, AT2G31090, AT2G31141, AT2G31220, AT2G31240,
AT2G31420, AT2G31550, AT2G31790, AT2G31800, AT2G31820, AT2G31850, AT2G31920, AT2G31981, AT2G32040, AT2G32050, AT2G32070, AT2G32220, AT2G32280, AT2G32310, AT2G32340, AT2G32380, AT2G32430, AT2G32580, AT2G32790, AT2G32880, AT2G32905, AT2G32910, AT2G33006, AT2G33010, AT2G33140,
AT2G33160, AT2G33200, AT2G33205, AT2G33320, AT2G33360, AT2G33509, AT2G33510, AT2G33730, AT2G34010, AT2G34185, AT2G34224, AT2G34230, AT2G34238, AT2G34310, AT2G34330, AT2G34340, AT2G34380, AT2G34480, AT2G35120, AT2G35130, AT2G35170, AT2G35280, AT2G35310, AT2G35330, AT2G35390,
AT2G35410, AT2G35430, AT2G35480, AT2G35605, AT2G35615, AT2G35733, AT2G35736, AT2G35738, AT2G35820, AT2G35880, AT2G35945, AT2G35970, AT2G36026, AT2G36030, AT2G36130, AT2G36170, AT2G36220, AT2G36261, AT2G36300, AT2G36330, AT2G36350, AT2G36485, AT2G36500, AT2G36550, AT2G36570,
AT2G36580, AT2G36680, AT2G36770, AT2G36780, AT2G36854, AT2G36895, AT2G37110, AT2G37420, AT2G37435, AT2G37440, AT2G37478, AT2G37480, AT2G37500, AT2G37650, AT2G37670, AT2G37680, AT2G37690, AT2G37810, AT2G37820, AT2G37880, AT2G37890, AT2G37950, AT2G37960, AT2G37975, AT2G37980,
AT2G38304, AT2G38365, AT2G38370, AT2G38390, AT2G38430, AT2G38450, AT2G38500, AT2G38590, AT2G38610, AT2G38646, AT2G38660, AT2G38690, AT2G38695, AT2G38730, AT2G38840, AT2G38905, AT2G38970, AT2G39260, AT2G39280, AT2G39300, AT2G39360, AT2G39390, AT2G39400, AT2G39430, AT2G39445,
AT2G39518, AT2G39795, AT2G39805, AT2G39870, AT2G39980, AT2G40020, AT2G40310, AT2G40430, AT2G40460, AT2G40480, AT2G40500, AT2G40520, AT2G40570, AT2G40815, AT2G40925, AT2G40935, AT2G40990, AT2G41020, AT2G41050, AT2G41090, AT2G41150, AT2G41190, AT2G41250, AT2G41342, AT2G41473,
AT2G41590, AT2G41600, AT2G41610, AT2G41650, AT2G41920, AT2G41945, AT2G41960, AT2G41980, AT2G42030, AT2G42300, AT2G42320, AT2G42365, AT2G42485, AT2G42720, AT2G42730, AT2G42980, AT2G43018, AT2G43120, AT2G43141, AT2G43200, AT2G43210, AT2G43240, AT2G43270, AT2G43280, AT2G43340,
AT2G43370, AT2G43386, AT2G43450, AT2G43465, AT2G43470, AT2G43490, AT2G43535, AT2G43660, AT2G43670, AT2G43690, AT2G43720, AT2G43730, AT2G43770, AT2G43795, AT2G44195, AT2G44198, AT2G44200, AT2G44300, AT2G44304, AT2G44310, AT2G44360, AT2G44430, AT2G44670, AT2G44760, AT2G44850,
AT2G44970, AT2G44995, AT2G45023, AT2G45030, AT2G45120, AT2G45250, AT2G45320, AT2G45403, AT2G45500, AT2G45520, AT2G45530, AT2G45620, AT2G45695, AT2G45750, AT2G45820, AT2G45840, AT2G45990, AT2G46000, AT2G46060, AT2G46100, AT2G46140, AT2G46150, AT2G46160, AT2G46230, AT2G46308,
AT2G46490, AT2G46535, AT2G46600, AT2G46900, AT2G46995, AT2G47020, AT2G47050, AT2G47320, AT2G47380, AT2G47485, AT2G47560, AT2G47670, AT2G47680, AT2G47690, AT2G47844, AT2G47890, AT2G48060, AT2G48090, AT3G01030, AT3G01085, AT3G01130, AT3G01175, AT3G01210, AT3G01260, AT3G01270,
AT3G01300, AT3G01310, AT3G01319, AT3G01325, AT3G01327, AT3G01340, AT3G01345, AT3G01400, AT3G01472, AT3G01520, AT3G01580, AT3G01590, AT3G01630, AT3G01710, AT3G01760, AT3G01850, AT3G01860, AT3G01920, AT3G02120, AT3G02190, AT3G02200, AT3G02220, AT3G02330, AT3G02340, AT3G02360,
AT3G02468, AT3G02480, AT3G02555, AT3G02560, AT3G02610, AT3G02650, AT3G02690, AT3G02890, AT3G03230, AT3G03280, AT3G03370, AT3G03410, AT3G03440, AT3G03510, AT3G03726, AT3G03790, AT3G03890, AT3G03970, AT3G04040, AT3G04300, AT3G04320, AT3G04410, AT3G04600, AT3G04650, AT3G04660,
AT3G04850, AT3G04854, AT3G04890, AT3G04960, AT3G04970, AT3G05000, AT3G05060, AT3G05070, AT3G05155, AT3G05165, AT3G05230, AT3G05270, AT3G05340, AT3G05545, AT3G05550, AT3G05600, AT3G05675, AT3G05760, AT3G05830, AT3G05900, AT3G05936, AT3G05950, AT3G05990, AT3G06019, AT3G06125,
AT3G06145, AT3G06150, AT3G06160, AT3G06210, AT3G06220, AT3G06280, AT3G06435, AT3G06520, AT3G06530, AT3G06640, AT3G06660, AT3G06750, AT3G06770, AT3G06870, AT3G06890, AT3G06950, AT3G06970, AT3G06980, AT3G06990, AT3G07070, AT3G07110, AT3G07140, AT3G07170, AT3G07210, AT3G07300,
AT3G07340, AT3G07400, AT3G07500, AT3G07570, AT3G07710, AT3G07720, AT3G07750, AT3G07760, AT3G07810, AT3G07830, AT3G07850, AT3G07860, AT3G07890, AT3G07940, AT3G08650, AT3G08750, AT3G08762, AT3G08810, AT3G09020, AT3G09032, AT3G09035, AT3G09100, AT3G09190, AT3G09630, AT3G09720,
AT3G09730, AT3G09760, AT3G09800, AT3G09850, AT3G09860, AT3G09950, AT3G10130, AT3G10180, AT3G10190, AT3G10200, AT3G10240, AT3G10290, AT3G10310, AT3G10440, AT3G10590, AT3G10750, AT3G10760, AT3G10780, AT3G10820, AT3G10860, AT3G10880, AT3G10910, AT3G10912, AT3G10950, AT3G10970,
AT3G11060, AT3G11100, AT3G11180, AT3G11210, AT3G11230, AT3G11280, AT3G11415, AT3G11450, AT3G11470, AT3G11560, AT3G11600, AT3G11620, AT3G11740, AT3G11745, AT3G11780, AT3G11830, AT3G11950, AT3G12100, AT3G12170, AT3G12320, AT3G12340, AT3G12440, AT3G12510, AT3G12730, AT3G12835,
AT3G12860, AT3G12870, AT3G12880, AT3G12915, AT3G12970, AT3G12977, AT3G13010, AT3G13030, AT3G13062, AT3G13120, AT3G13175, AT3G13223, AT3G13226, AT3G13228, AT3G13280, AT3G13432, AT3G13433, AT3G13435, AT3G13437, AT3G13594, AT3G13660, AT3G13662, AT3G13770, AT3G13800, AT3G13898,
AT3G13900, AT3G14040, AT3G14067, AT3G14140, AT3G14200, AT3G14395, AT3G14840, AT3G14920, AT3G15010, AT3G15040, AT3G15070, AT3G15180, AT3G15220, AT3G15260, AT3G15351, AT3G15356, AT3G15395, AT3G15480, AT3G15578, AT3G15585, AT3G15610, AT3G15630, AT3G15690, AT3G15800, AT3G15810,
AT3G15920, AT3G15930, AT3G15940, AT3G15980, AT3G16040, AT3G16180, AT3G16330, AT3G16350, AT3G16560, AT3G16650, AT3G16680, AT3G16740, AT3G16850, AT3G16940, AT3G17070, AT3G17100, AT3G17130, AT3G17190, AT3G17230, AT3G17365, AT3G17460, AT3G17560, AT3G17580, AT3G17640, AT3G17710,
AT3G17770, AT3G17940, AT3G18050, AT3G18060, AT3G18291, AT3G18295, AT3G18300, AT3G18320, AT3G18420, AT3G18450, AT3G18510, AT3G18600, AT3G18779, AT3G18870, AT3G18880, AT3G19100, AT3G19230, AT3G19235, AT3G19300, AT3G19360, AT3G19390, AT3G19470, AT3G19500, AT3G19540, AT3G19560,
AT3G19595, AT3G19620, AT3G19790, AT3G19800, AT3G19870, AT3G19900, AT3G19920, AT3G20010, AT3G20015, AT3G20150, AT3G20170, AT3G20180, AT3G20200, AT3G20300, AT3G20340, AT3G20350, AT3G20360, AT3G20362, AT3G20365, AT3G20395, AT3G20450, AT3G20490, AT3G20898, AT3G20966, AT3G21000,
AT3G21140, AT3G21215, AT3G21295, AT3G21450, AT3G21470, AT3G21540, AT3G21670, AT3G21690, AT3G21810, AT3G21940, AT3G21960, AT3G22010, AT3G22022, AT3G22050, AT3G22100, AT3G22104, AT3G22142, AT3G22150, AT3G22220, AT3G22260, AT3G22270, AT3G22275, AT3G22345, AT3G22350, AT3G22450,
AT3G22560, AT3G22670, AT3G22750, AT3G22845, AT3G22870, AT3G23060, AT3G23160, AT3G23180, AT3G23260, AT3G23300, AT3G23325, AT3G23330, AT3G23470, AT3G23480, AT3G23540, AT3G23550, AT3G23600, AT3G23840, AT3G23870, AT3G23940, AT3G24150, AT3G24180, AT3G24230, AT3G24480, AT3G24518,
AT3G24640, AT3G24670, AT3G24690, AT3G24710, AT3G24760, AT3G24840, AT3G24850, AT3G25099, AT3G25130, AT3G25545, AT3G25550, AT3G25577, AT3G25720, AT3G25727, AT3G25795, AT3G25850, AT3G26000, AT3G26010, AT3G26020, AT3G26115, AT3G26250, AT3G26360, AT3G26370, AT3G26450, AT3G26460,
AT3G26550, AT3G26560, AT3G26612, AT3G26630, AT3G26670, AT3G26720, AT3G26935, AT3G27050, AT3G27090, AT3G27150, AT3G27230, AT3G27328, AT3G27480, AT3G27610, AT3G27630, AT3G27809, AT3G27870, AT3G27990, AT3G28120, AT3G28140, AT3G28170, AT3G28200, AT3G28220, AT3G28330, AT3G28410,
AT3G28420, AT3G28490, AT3G28674, AT3G28680, AT3G28700, AT3G28720, AT3G28790, AT3G28820, AT3G28830, AT3G28899, AT3G28900, AT3G28958, AT3G29050, AT3G29130, AT3G29180, AT3G29230, AT3G29305, AT3G29310, AT3G29570, AT3G29638, AT3G29644, AT3G29690, AT3G29740, AT3G30280, AT3G30300,
AT3G30380, AT3G30580, AT3G31401, AT3G32050, AT3G32190, AT3G32920, AT3G32930, AT3G33393, AT3G41768, AT3G42050, AT3G42060, AT3G42130, AT3G42725, AT3G42770, AT3G42830, AT3G42970, AT3G43220, AT3G43250, AT3G43430, AT3G43431, AT3G43574, AT3G43722, AT3G43890, AT3G43960, AT3G43990,
AT3G44170, AT3G44240, AT3G44330, AT3G44580, AT3G44690, AT3G44716, AT3G44718, AT3G44755, AT3G44765, AT3G44780, AT3G44805, AT3G45090, AT3G45220, AT3G45230, AT3G45242, AT3G45248, AT3G45410, AT3G45420, AT3G45440, AT3G45470, AT3G45570, AT3G45580, AT3G45638, AT3G45740, AT3G45810,
AT3G45820, AT3G45830, AT3G45840, AT3G45880, AT3G45940, AT3G46070, AT3G46300, AT3G46390, AT3G46450, AT3G46650, AT3G46658, AT3G46730, AT3G46760, AT3G46770, AT3G46890, AT3G46920, AT3G46960, AT3G47010, AT3G47020, AT3G47050, AT3G47080, AT3G47090, AT3G47250, AT3G47410, AT3G47540,
AT3G47560, AT3G47570, AT3G47650, AT3G47680, AT3G47836, AT3G47840, AT3G47890, AT3G47940, AT3G47980, AT3G48060, AT3G48070, AT3G48120, AT3G48210, AT3G48380, AT3G48420, AT3G48510, AT3G48570, AT3G48620, AT3G48660, AT3G48900, AT3G48980, AT3G49150, AT3G49160, AT3G49200, AT3G49210,
AT3G49220, AT3G49320, AT3G49370, AT3G49450, AT3G49540, AT3G49550, AT3G49730, AT3G49740, AT3G49770, AT3G49790, AT3G49796, AT3G49810, AT3G49930, AT3G49950, AT3G50120, AT3G50340, AT3G50373, AT3G50390, AT3G50540, AT3G50560, AT3G50620, AT3G50650, AT3G50651, AT3G50764, AT3G50850,
AT3G50910, AT3G50990, AT3G51110, AT3G51200, AT3G51280, AT3G51290, AT3G51330, AT3G51370, AT3G51390, AT3G51410, AT3G51440, AT3G51540, AT3G51640, AT3G51670, AT3G51700, AT3G51730, AT3G51750, AT3G52072, AT3G52100, AT3G52105, AT3G52110, AT3G52220, AT3G52230, AT3G52240, AT3G52250,
AT3G52270, AT3G52360, AT3G52460, AT3G52470, AT3G52490, AT3G52580, AT3G52640, AT3G52670, AT3G52680, AT3G52742, AT3G52860, AT3G52870, AT3G52955, AT3G53170, AT3G53250, AT3G53270, AT3G53294, AT3G53330, AT3G53360, AT3G53390, AT3G53430, AT3G53440, AT3G53560, AT3G53590, AT3G53640,
AT3G53650, AT3G53680, AT3G53730, AT3G53740, AT3G53830, AT3G53850, AT3G53930, AT3G53960, AT3G54060, AT3G54150, AT3G54270, AT3G54360, AT3G54460, AT3G54570, AT3G54625, AT3G54680, AT3G54750, AT3G55470, AT3G55540, AT3G55605, AT3G55640, AT3G55672, AT3G55700, AT3G55890, AT3G55900,
AT3G55910, AT3G56180, AT3G56220, AT3G56350, AT3G56370, AT3G56460, AT3G56470, AT3G56570, AT3G56590, AT3G56600, AT3G56720, AT3G56750, AT3G56780, AT3G56810, AT3G56870, AT3G56880, AT3G56890, AT3G56930, AT3G57000, AT3G57030, AT3G57060, AT3G57062, AT3G57100, AT3G57110, AT3G57350,
AT3G57360, AT3G57380, AT3G57460, AT3G57470, AT3G57480, AT3G57570, AT3G57600, AT3G57640, AT3G57700, AT3G57720, AT3G57800, AT3G57900, AT3G57910, AT3G57980, AT3G57990, AT3G58050, AT3G58110, AT3G58130, AT3G58140, AT3G58180, AT3G58250, AT3G58270, AT3G58390, AT3G58410, AT3G58430,
AT3G58480, AT3G58640, AT3G58660, AT3G58676, AT3G58760, AT3G58820, AT3G58940, AT3G59020, AT3G59080, AT3G59150, AT3G59230, AT3G59310, AT3G59460, AT3G59540, AT3G59570, AT3G59580, AT3G59610, AT3G59640, AT3G59670, AT3G59765, AT3G59780, AT3G59800, AT3G59880, AT3G59923, AT3G59940,
AT3G59950, AT3G60070, AT3G60238, AT3G60245, AT3G60286, AT3G60290, AT3G60450, AT3G60490, AT3G60520, AT3G60580, AT3G60700, AT3G60710, AT3G60810, AT3G60897, AT3G60910, AT3G61113, AT3G61260, AT3G61340, AT3G61400, AT3G61410, AT3G61560, AT3G61571, AT3G61670, AT3G61700, AT3G61715,
AT3G62097, AT3G62220, AT3G62285, AT3G62350, AT3G62370, AT3G62500, AT3G62590, AT3G62620, AT3G62790, AT3G62860, AT3G62970, AT3G63210, AT3G63320, AT3G63340, AT3G63360, AT3G63390, AT3G63445, AT3G63510, AT4G00040, AT4G00130, AT4G00170, AT4G00200, AT4G00270, AT4G00305, AT4G00390,
AT4G00600, AT4G00700, AT4G00893, AT4G00895, AT4G00955, AT4G01020, AT4G01150, AT4G01170, AT4G01180, AT4G01200, AT4G01245, AT4G01310, AT4G01335, AT4G01460, AT4G01535, AT4G01580, AT4G01590, AT4G01593, AT4G01610, AT4G01650, AT4G01730, AT4G01895, AT4G01920, AT4G02090, AT4G02190,
AT4G02210, AT4G02220, AT4G02340, AT4G02370, AT4G02410, AT4G02425, AT4G02480, AT4G02482, AT4G02489, AT4G02540, AT4G02550, AT4G02555, AT4G02580, AT4G02620, AT4G02630, AT4G02650, AT4G02715, AT4G02820, AT4G02840, AT4G02860, AT4G02870, AT4G02871, AT4G02910, AT4G02920, AT4G03030,
AT4G03260, AT4G03295, AT4G03370, AT4G03566, AT4G03935, AT4G03940, AT4G04221, AT4G04223, AT4G04260, AT4G04320, AT4G04670, AT4G04690, AT4G04760, AT4G04880, AT4G04960, AT4G05018, AT4G05040, AT4G05150, AT4G05310, AT4G05380, AT4G05490, AT4G06536, AT4G08097, AT4G08160, AT4G08250,
AT4G08360, AT4G08730, AT4G08740, AT4G08868, AT4G08967, AT4G09100, AT4G09120, AT4G09190, AT4G09220, AT4G09270, AT4G09430, AT4G09450, AT4G09500, AT4G09520, AT4G09640, AT4G09830, AT4G09920, AT4G09950, AT4G09970, AT4G10010, AT4G10030, AT4G10150, AT4G10200, AT4G10265, AT4G10330,
AT4G10390, AT4G10440, AT4G10480, AT4G10490, AT4G10600, AT4G10680, AT4G10820, AT4G10890, AT4G10910, AT4G10970, AT4G11030, AT4G11100, AT4G11211, AT4G11230, AT4G11300, AT4G11355, AT4G11380, AT4G11440, AT4G11540, AT4G11690, AT4G11750, AT4G11790, AT4G11845, AT4G11910, AT4G11911,
AT4G11930, AT4G11950, AT4G11970, AT4G12050, AT4G12115, AT4G12170, AT4G12382, AT4G12432, AT4G12590, AT4G12600, AT4G12710, AT4G12840, AT4G13040, AT4G13060, AT4G13130, AT4G13220, AT4G13263, AT4G13266, AT4G13490, AT4G13530, AT4G13540, AT4G13572, AT4G13575, AT4G13590, AT4G13630,
AT4G13710, AT4G13730, AT4G13780, AT4G13840, AT4G13990, AT4G14165, AT4G14225, AT4G14250, AT4G14290, AT4G14320, AT4G14330, AT4G14350, AT4G14358, AT4G14370, AT4G14420, AT4G14480, AT4G14720, AT4G14740, AT4G14815, AT4G14900, AT4G14920, AT4G14990, AT4G15000, AT4G15010, AT4G15070
